One subsystem of AGORA2 Selenomonas infelix ATCC 43532, a genome-scale metabolic model of Selenomonas infelix ATCC 43532, version 2.01: 121 reactions and 104 genes.

1. Demand for ATP, Cytosolic
   ATP + Water -> ADP + proton + hydrogenphosphate  (cytosol)

2. DNA replication
   -> DNA replication  (cytosol)
   Genes: HMPREF9334_RS02815 and HMPREF9334_RS02820 and HMPREF9334_RS05615 and unknown gene and HMPREF9334_RS00155 and (HMPREF9334_RS07855 or HMPREF9334_RS01085) and HMPREF9334_RS03300 and HMPREF9334_RS01795 and unknown gene and HMPREF9334_RS04790 and HMPREF9334_RS11225 and HMPREF9334_RS02840 and HMPREF9334_RS04765 and HMPREF9334_RS10740 and HMPREF9334_RS08420 and HMPREF9334_RS01790 and unknown genes and HMPREF9334_RS08090 and HMPREF9334_RS04845 and unknown gene and HMPREF9334_RS04785 and HMPREF9334_RS01255

3. Protein biosynthesis
   -> Protein biosynthesis  (cytosol)
   Genes: HMPREF9334_RS07660 and HMPREF9334_RS07665 and HMPREF9334_RS05210 and HMPREF9334_RS09425 and HMPREF9334_RS05020 and HMPREF9334_RS00635 and HMPREF9334_RS06340 and HMPREF9334_RS07755 and HMPREF9334_RS07645 and HMPREF9334_RS07780 and HMPREF9334_RS05895 and HMPREF9334_RS00230 and HMPREF9334_RS07810 and HMPREF9334_RS10340 and HMPREF9334_RS07745 and HMPREF9334_RS10715 and HMPREF9334_RS07705 and HMPREF9334_RS07740 and HMPREF9334_RS11230 and HMPREF9334_RS07725 and HMPREF9334_RS07655 and HMPREF9334_RS07515 and HMPREF9334_RS04795 and HMPREF9334_RS07695 and unknown gene and HMPREF9334_RS07720 and HMPREF9334_RS07730 and HMPREF9334_RS11975 and HMPREF9334_RS01475 and HMPREF9334_RS02860 and HMPREF9334_RS07690 and HMPREF9334_RS10320 and HMPREF9334_RS00585 and HMPREF9334_RS01345 and HMPREF9334_RS07715 and HMPREF9334_RS11220 and HMPREF9334_RS10935 and HMPREF9334_RS07785 and HMPREF9334_RS10765 and HMPREF9334_RS06570 and HMPREF9334_RS08205 and HMPREF9334_RS08810 and HMPREF9334_RS11155 and HMPREF9334_RS07765 and HMPREF9334_RS00040 and HMPREF9334_RS01465 and HMPREF9334_RS07710 and HMPREF9334_RS01840 and HMPREF9334_RS07770 and HMPREF9334_RS07735 and HMPREF9334_RS00345 and HMPREF9334_RS01470 and HMPREF9334_RS00590 and HMPREF9334_RS07775 and HMPREF9334_RS10890 and HMPREF9334_RS11160 and HMPREF9334_RS07790 and HMPREF9334_RS07805 and HMPREF9334_RS00575 and HMPREF9334_RS07750 and HMPREF9334_RS07700 and HMPREF9334_RS09315 and unknown gene and HMPREF9334_RS10350 and HMPREF9334_RS07670 and HMPREF9334_RS00630 and HMPREF9334_RS10345 and HMPREF9334_RS09965 and HMPREF9334_RS09170 and HMPREF9334_RS02700 and HMPREF9334_RS10885 and HMPREF9334_RS02210 and HMPREF9334_RS02730 and HMPREF9334_RS07760 and HMPREF9334_RS02220 and HMPREF9334_RS07110 and HMPREF9334_RS02865

4. RNA transcription
   -> RNA transcription  (cytosol)
   Genes: unknown genes and HMPREF9334_RS05945 and HMPREF9334_RS00810 and HMPREF9334_RS10405 and unknown gene and HMPREF9334_RS08850 and (HMPREF9334_RS05625 or HMPREF9334_RS05620) and HMPREF9334_RS07650 and HMPREF9334_RS07890 and unknown gene and HMPREF9334_RS04800 and HMPREF9334_RS08845

Boundary reactions, cytosol, leaves the system: 4-Hydroxy-benzyl alcohol; 5-deoxyribose; Hydroquinone; Biotin.

Boundary reactions, extracellular space, both ways: meso-2,6-Diaminoheptanedioate; L-cysteate(1-); Acetate; N-acetyl-D-glucosamine; Adenosylcobalamin; L-alanine; L-alanyl-L-aspartate; L-alanyl-L-glutamine; L-alanyl-L-glutamate; L-alanylglycine; L-alanyl-L-histidine; L-alanyl-L-leucine; L-alanyl-L-threonine; Arbutin; L-asparagine; Biotin; butanesulfonate; calcium(2+); Cob(I)alamin; Cob(II)alamin; Cadmium; L-cysteinylglycine; Chloride; Carbon dioxide; Co2+; Cu2+; Gemcitabine; 2,2-Difluorodeoxyuridine; ethanesulfonate; Fe2+; Fe3+; Folate; Formate; D-Fructose; Fumarate; D-Galactose; galactitol; D-Glucosamine; D-glucose; L-glutamine; Glycyl-L-asparagine; Glycyl-L-aspartate; Glycerol 3-phosphate; Gly-Cys; Glycyl-L-glutamine; Glycyl-L-glutamate; Glycylleucine; Glycyl-L-methionine; Glycylphenylalanine; Glycylproline; Glycyl-L-tyrosine; proton; Hydrogen; Water; hexanesulfonate; Hg2+; Hypoxanthine; L-isoleucine; Isethionic acid; potassium; Lactulose; Lactose; L-leucine; Maltose; D-Mannose; mannotriose (beta-1,4); D-Methionine; L-methionine; L-methionyl-L-alanine; L-methionine-R-sulfoxide; L-Methionine Sulfoxide; magnesium; Mn2+; D-Mannitol; 3-(n-Morpholino)Propanesulfonic Acid; Menaquinone 7; methanesulfonate; Sodium; Nicotinate; Ammonium; Nitrite; Nitrate; O2; octadecanoate (n-C18:0); Lead; L-phenylalanine; Protoheme; hydrogenphosphate; (R)-Pantothenate; Propionate; Diphosphate; L-proline; Putrescine; Salicin; D-glucitol; L-serine; Siroheme; sulfate; Spermidine; Succinate; Sucrose; sulfoacetate; Taurine; Thiamin; Thymidine; Trehalose; L-tryptophan; tetradecanoate (n-C14:0); L-tyrosine; uracil; L-valine; Zinc.

Boundary reactions, cytosol, both ways: Produced biomass.

Genes: HMPREF9334_RS02815, HMPREF9334_RS02820, HMPREF9334_RS05615, HMPREF9334_RS00155, HMPREF9334_RS07855, HMPREF9334_RS01085, HMPREF9334_RS03300, HMPREF9334_RS01795, HMPREF9334_RS04790, HMPREF9334_RS11225, HMPREF9334_RS02840, HMPREF9334_RS04765, HMPREF9334_RS10740, HMPREF9334_RS08420, HMPREF9334_RS01790, HMPREF9334_RS08090, HMPREF9334_RS04845, HMPREF9334_RS04785, HMPREF9334_RS01255, HMPREF9334_RS07660, HMPREF9334_RS07665, HMPREF9334_RS05210, HMPREF9334_RS09425, HMPREF9334_RS05020, HMPREF9334_RS00635, HMPREF9334_RS06340, HMPREF9334_RS07755, HMPREF9334_RS07645, HMPREF9334_RS07780, HMPREF9334_RS05895, HMPREF9334_RS00230, HMPREF9334_RS07810, HMPREF9334_RS10340, HMPREF9334_RS07745, HMPREF9334_RS10715, HMPREF9334_RS07705, HMPREF9334_RS07740, HMPREF9334_RS11230, HMPREF9334_RS07725, HMPREF9334_RS07655, HMPREF9334_RS07515, HMPREF9334_RS04795, HMPREF9334_RS07695, HMPREF9334_RS07720, HMPREF9334_RS07730, HMPREF9334_RS11975, HMPREF9334_RS01475, HMPREF9334_RS02860, HMPREF9334_RS07690, HMPREF9334_RS10320, HMPREF9334_RS00585, HMPREF9334_RS01345, HMPREF9334_RS07715, HMPREF9334_RS11220, HMPREF9334_RS10935, HMPREF9334_RS07785, HMPREF9334_RS10765, HMPREF9334_RS06570, HMPREF9334_RS08205, HMPREF9334_RS08810, HMPREF9334_RS11155, HMPREF9334_RS07765, HMPREF9334_RS00040, HMPREF9334_RS01465, HMPREF9334_RS07710, HMPREF9334_RS01840, HMPREF9334_RS07770, HMPREF9334_RS07735, HMPREF9334_RS00345, HMPREF9334_RS01470, HMPREF9334_RS00590, HMPREF9334_RS07775, HMPREF9334_RS10890, HMPREF9334_RS11160, HMPREF9334_RS07790, HMPREF9334_RS07805, HMPREF9334_RS00575, HMPREF9334_RS07750, HMPREF9334_RS07700, HMPREF9334_RS09315, HMPREF9334_RS10350, HMPREF9334_RS07670, HMPREF9334_RS00630, HMPREF9334_RS10345, HMPREF9334_RS09965, HMPREF9334_RS09170, HMPREF9334_RS02700, HMPREF9334_RS10885, HMPREF9334_RS02210, HMPREF9334_RS02730, HMPREF9334_RS07760, HMPREF9334_RS02220, HMPREF9334_RS07110, HMPREF9334_RS02865, HMPREF9334_RS05945, HMPREF9334_RS00810, HMPREF9334_RS10405, HMPREF9334_RS08850, HMPREF9334_RS05625, HMPREF9334_RS05620, HMPREF9334_RS07650, HMPREF9334_RS07890, HMPREF9334_RS04800, HMPREF9334_RS08845

Subsystem: Exchange/demand reaction